Pathway: Carotenoid biosynthesis - Nocardia sputorum
KEGG pathway nspu00906
Organism: Nocardia sputorum (Prokaryotes > Bacteria > Actinomycetota > Nocardia)
Projected from a reference pathway through KEGG orthologs, so not all of it need apply to this organism.
Class: Metabolism > Metabolism of terpenoids and polyketides

## Lycopene biosynthesis, geranylgeranyl-PP => lycopene (module M00097, complete in this genome)
(1) Geranylgeranyl diphosphate => Prephytoene diphosphate. 2 Geranylgeranyl diphosphate <=> Diphosphate + Prephytoene diphosphate (R02065, EC 2.5.1.32). Catalysed by 15-cis-phytoene synthase: IFM12276_28990, IFM12276_44750.
(2) Prephytoene diphosphate => 15-cis-Phytoene. Prephytoene diphosphate <=> Diphosphate + 15-cis-Phytoene (R04218, EC 2.5.1.32). Catalysed by 15-cis-phytoene synthase: IFM12276_28990, IFM12276_44750.
(3) 15-cis-Phytoene => 15,9'-dicis-Phytofluene. Reaction R09653. No gene is listed for this step.
(4) 15,9'-dicis-Phytofluene => 9,15,9'-tricis-zeta-Carotene. Reaction R09654. No gene is listed for this step.
(5) 9,15,9'-tricis-zeta-Carotene => 9,9'-dicis-zeta-Carotene. Reaction R09655. No gene is listed for this step.
(6) 9,9'-dicis-zeta-Carotene => 7,9,9'-tricis-Neurosporene. Reaction R09656. No gene is listed for this step.
(7) 7,9,9'-tricis-Neurosporene => 7,9,7',9'-tetracis-Lycopene. Reaction R09658. No gene is listed for this step.
(8) 7,9,7',9'-tetracis-Lycopene => Lycopene. Reaction R07512. No gene is listed for this step.
(9) From the product of step 2: 15-cis-Phytoene => all-trans-Phytofluene. 15-cis-Phytoene + Acceptor <=> all-trans-Phytofluene + Reduced acceptor (R09692, EC 1.3.99.28, 1.3.99.29, 1.3.99.31). Catalysed by phytoene desaturase: IFM12276_29000, crtI (IFM12276_44730).
(10) all-trans-Phytofluene => all-trans-zeta-Carotene. all-trans-Phytofluene + Acceptor <=> all-trans-zeta-Carotene + Reduced acceptor (R04787, EC 1.3.99.28, 1.3.99.29, 1.3.99.31). Catalysed by phytoene desaturase: IFM12276_29000, crtI.
(11) all-trans-zeta-Carotene => all-trans-Neurosporene. all-trans-zeta-Carotene + Reduced acceptor + Oxygen <=> all-trans-Neurosporene + 2 H2O + Acceptor (R04798, EC 1.3.99.26, 1.3.99.28, 1.3.99.31). Catalysed by phytoene desaturase: IFM12276_29000, crtI.
(12) all-trans-Neurosporene => Lycopene. all-trans-Neurosporene + Reduced acceptor + Oxygen <=> Lycopene + Acceptor + 2 H2O (R04800, EC 1.3.99.26, 1.3.99.31). Catalysed by phytoene desaturase: IFM12276_29000, crtI.

## Zeaxanthin biosynthesis, lycopene => beta-carotene => zeaxanthin (module M01045, partly present)
(1) Lycopene <=> gamma-Carotene (R05341, EC 5.5.1.19). Catalysed by lycopene beta-cyclase: IFM12276_21090, lcyE (IFM12276_55870).
(2) gamma-Carotene <=> beta-Carotene (R03824, EC 5.5.1.19). Catalysed by lycopene beta-cyclase: IFM12276_21090, lcyE.
(3) beta-Carotene => beta-Cryptoxanthin. Reaction R07558. No gene is listed for this step.
(4) beta-Cryptoxanthin => Zeaxanthin. Reaction R07559. No gene is listed for this step.

## Further reactions
* delta-Carotene <=> alpha-Carotene (R06962, EC 5.5.1.19). Catalysed by lycopene beta-cyclase: IFM12276_21090, lcyE.
* Prephytoene diphosphate => 15-cis-Phytoene. Prephytoene diphosphate <=> all-trans-Phytoene + Diphosphate (R07270, EC 2.5.1.32). Catalysed by 15-cis-phytoene synthase: IFM12276_28990, IFM12276_44750.
* all-trans-Neurosporene <=> beta-Zeacarotene (R04801, EC 5.5.1.19). Catalysed by lycopene beta-cyclase: IFM12276_21090, lcyE.
* beta-Zeacarotene <=> 7,8-Dihydro-beta-carotene (R07856, EC 5.5.1.19). Catalysed by lycopene beta-cyclase: IFM12276_21090, lcyE.

## Modules complete in this genome
* Lycopene biosynthesis, geranylgeranyl-PP => lycopene (M00097)
